Organism: Anoxybacillus flavithermus WK1, genome GCF_000019045.1 (Bacilli); 2 of 6 orthologous groups of one pathway present.

- PckA, Phosphoenolpyruvate carboxykinase, ATP-dependent (COG1866; EC 4.1.1.49): AFLV_RS02475 (WP_041637828.1, 528 aa)
  oxaloacetate + ATP = phosphoenolpyruvate + ADP + CO2
- SuhB, Archaeal fructose-1,6-bisphosphatase (COG0483; EC 3.1.3.11): AFLV_RS09830 (WP_012575437.1, 260 aa)
  beta-D-fructose 1,6-bisphosphate + H2O = beta-D-fructose 6-phosphate + phosphate
Not found in this genome: PpsA (COG0574), PckG (COG1274), Fbp (COG0158), FbpC (COG3855)

Pathway or system: Gluconeogenesis.
